Organism: Coprinopsis cinerea okayama7#130. Proteins placed by automatic annotation (unreviewed entries).

Other members. Genes: CC1G_01191 (A8NEU3), CC1G_08478 (A8NM32)

Pathway: protein neddylation (protein modification) in Coprinopsis cinerea okayama7#130.
